EMBL GEMs Vibrio mangrovi CECT 7927: Sulfur metabolism
Organism: Vibrio mangrovi CECT 7927
4 reactions and 4 genes.
The model file names no subsystems; reactions are grouped by the subsystem or pathway that their identifiers have in BiGG, VMH, KEGG or MetaCyc, so a group may be only a fragment of its pathway.

reaction | equation | compartment | EC | gene rule | PMID
FMNH2 dependent monooxygenase | Reduced FMN + O2 + Taurine -> Aminoacetaldehyde + FMN + H+ + H2O + Sulfite | cytosol | - | - | -
Aminoacetaldehyde oxidation | Aminoacetaldehyde + H2O + Nicotinamide adenine dinucleotide -> Glycine + 2 H+ + Nicotinamide adenine dinucleotide - reduced | cytosol | - | WP_087480966.1 or WP_087481918.1 | -
Sulfite reductase (NADPH2) | 5 H+ + 3 Nicotinamide adenine dinucleotide phosphate - reduced + Sulfite -> 3 H2O + Hydrogen sulfide + 3 Nicotinamide adenine dinucleotide phosphate | cytosol | 1.8.1.2 | WP_087483059.1 and WP_087483060.1 | -
Metanesulfonate reductase  NADPH2 | 3 H2O + 3 Nicotinamide adenine dinucleotide phosphate + Methanethiol <-> 4 H+ + Methanesulfonate + 3 Nicotinamide adenine dinucleotide phosphate - reduced | cytosol | 1.8.2.2 | - | -